Organism: Ascodesmis nigricans. Proteins placed by automatic annotation (unreviewed entries).

Other members. Genes: EX30DRAFT_32090 (A0A4S2MWE0), EX30DRAFT_317794 (A0A4S2N0I5), EX30DRAFT_337997 (A0A4S2N8J9)

Pathway: protein sumoylation (protein modification) in Ascodesmis nigricans.
